phospholipases

Organism: Medicago truncatula
Source: MtruncatulaCyc table of 20230103 (computationally predicted pathway/genome database)

Reaction steps:
1. a 1-phosphatidyl-1D-myo-inositol 4,5-bisphosphate + H2O => a 1,2-diacyl-sn-glycerol + D-myo-inositol (1,4,5)-trisphosphate + H+ (EC 3.1.4.11; 3.1.4.11-RXN)
   enzyme: 1-phosphatidylinositol-4,5-bisphosphate phosphodiesterase, encoded by MtrunA17_Chr1g0178691, MtrunA17_Chr3g0112551, MtrunA17_Chr3g0113471, MtrunA17_Chr3g0113521, MtrunA17_Chr3g0113531, MtrunA17_Chr4g0044651, MtrunA17_Chr5g0430181, MtrunA17_Chr5g0430191, MtrunA17_Chr5g0437041, MtrunA17_Chr5g0437051, MtrunA17_Chr5g0437061, MtrunA17_Chr5g0437081, MtrunA17_Chr7g0219811
2. a phosphatidylcholine + H2O => phosphocholine + a 1,2-diacyl-sn-glycerol + H+ (EC 3.1.4.3; PHOSPHOLIPASE-C-RXN)
   enzyme: phosphatidylcholine phosphohydrolase, encoded by MtrunA17_Chr3g0093341, MtrunA17_Chr3g0093351, MtrunA17_Chr3g0104681, MtrunA17_Chr3g0132121, MtrunA17_Chr8g0337991, MtrunA17_Chr8g0338041
3. a phosphatidylcholine + H2O => a 1-lysophosphatidylcholine + a fatty acid + H+ (EC 3.1.1.32; PHOSPHOLIPASE-A1-RXN)
   enzyme: phospholipase A1, encoded by MtrunA17_Chr1g0200381, MtrunA17_Chr1g0200391, MtrunA17_Chr2g0283561, MtrunA17_Chr2g0286301, MtrunA17_Chr4g0015201, MtrunA17_Chr4g0021061, MtrunA17_Chr4g0039301, MtrunA17_Chr4g0041311, MtrunA17_Chr4g0043601, MtrunA17_Chr4g0046001, MtrunA17_Chr4g0046011, MtrunA17_Chr4g0055691, MtrunA17_Chr4g0070031, MtrunA17_Chr4g0074601, MtrunA17_Chr5g0399641, MtrunA17_Chr5g0413111, MtrunA17_Chr7g0214711, MtrunA17_Chr7g0249611, MtrunA17_Chr7g0250561, MtrunA17_Chr7g0250611, MtrunA17_Chr7g0260671, MtrunA17_Chr7g0260681, MtrunA17_Chr7g0260691
4. a phosphatidylcholine + H2O => a 2-lysophosphatidylcholine + a fatty acid + H+ (EC 3.1.1.4; PHOSPHOLIPASE-A2-RXN)
   enzyme: phosphatidylcholine sn-2 acylhydrolase, encoded by MtrunA17_Chr1g0153781, MtrunA17_Chr1g0185551, MtrunA17_Chr1g0199801, MtrunA17_Chr1g0200381, MtrunA17_Chr1g0200391, MtrunA17_Chr3g0124141, MtrunA17_Chr3g0133681, MtrunA17_Chr3g0133691, MtrunA17_Chr3g0134981, MtrunA17_Chr4g0021061, MtrunA17_Chr4g0070031, MtrunA17_Chr5g0402441, MtrunA17_Chr5g0402451, MtrunA17_Chr6g0488001, MtrunA17_Chr6g0488021, MtrunA17_Chr6g0488031, MtrunA17_Chr6g0488641, MtrunA17_Chr7g0259871, MtrunA17_Chr8g0335581, MtrunA17_Chr8g0335591, MtrunA17_Chr8g0335611, MtrunA17_Chr8g0335621, MtrunA17_Chr8g0335631, MtrunA17_Chr8g0335651, MtrunA17_Chr8g0389171
5. a phosphatidylcholine + H2O => a phosphatidate + choline + H+ (EC 3.1.4.4; PHOSCHOL-RXN)
   enzyme: phosphatidylcholine cholineesterase, encoded by MtrunA17_Chr1g0192401, MtrunA17_Chr2g0295411, MtrunA17_Chr2g0330431, MtrunA17_Chr2g0333021, MtrunA17_Chr3g0124061, MtrunA17_Chr3g0136901, MtrunA17_Chr3g0137791, MtrunA17_Chr3g0137821, MtrunA17_Chr3g0143471, MtrunA17_Chr4g0003411, MtrunA17_Chr5g0398161, MtrunA17_Chr5g0398171, MtrunA17_Chr5g0406151, MtrunA17_Chr5g0406161, MtrunA17_Chr7g0246481, MtrunA17_Chr8g0341931, MtrunA17_Chr8g0350951, MtrunA17_Chr8g0380631

Genes (81): MtrunA17_Chr1g0178691, MtrunA17_Chr3g0112551, MtrunA17_Chr3g0113471, MtrunA17_Chr3g0113521, MtrunA17_Chr3g0113531, MtrunA17_Chr4g0044651, MtrunA17_Chr5g0430181, MtrunA17_Chr5g0430191, MtrunA17_Chr5g0437041, MtrunA17_Chr5g0437051, MtrunA17_Chr5g0437061, MtrunA17_Chr5g0437081, MtrunA17_Chr7g0219811, MtrunA17_Chr3g0093341, MtrunA17_Chr3g0093351, MtrunA17_Chr3g0104681, MtrunA17_Chr3g0132121, MtrunA17_Chr8g0337991, MtrunA17_Chr8g0338041, MtrunA17_Chr1g0200381, MtrunA17_Chr1g0200391, MtrunA17_Chr2g0283561, MtrunA17_Chr2g0286301, MtrunA17_Chr4g0015201, MtrunA17_Chr4g0021061, MtrunA17_Chr4g0039301, MtrunA17_Chr4g0041311, MtrunA17_Chr4g0043601, MtrunA17_Chr4g0046001, MtrunA17_Chr4g0046011, MtrunA17_Chr4g0055691, MtrunA17_Chr4g0070031, MtrunA17_Chr4g0074601, MtrunA17_Chr5g0399641, MtrunA17_Chr5g0413111, MtrunA17_Chr7g0214711, MtrunA17_Chr7g0249611, MtrunA17_Chr7g0250561, MtrunA17_Chr7g0250611, MtrunA17_Chr7g0260671, MtrunA17_Chr7g0260681, MtrunA17_Chr7g0260691, MtrunA17_Chr1g0153781, MtrunA17_Chr1g0185551, MtrunA17_Chr1g0199801, MtrunA17_Chr3g0124141, MtrunA17_Chr3g0133681, MtrunA17_Chr3g0133691, MtrunA17_Chr3g0134981, MtrunA17_Chr5g0402441, MtrunA17_Chr5g0402451, MtrunA17_Chr6g0488001, MtrunA17_Chr6g0488021, MtrunA17_Chr6g0488031, MtrunA17_Chr6g0488641, MtrunA17_Chr7g0259871, MtrunA17_Chr8g0335581, MtrunA17_Chr8g0335591, MtrunA17_Chr8g0335611, MtrunA17_Chr8g0335621, MtrunA17_Chr8g0335631, MtrunA17_Chr8g0335651, MtrunA17_Chr8g0389171, MtrunA17_Chr1g0192401, MtrunA17_Chr2g0295411, MtrunA17_Chr2g0330431, MtrunA17_Chr2g0333021, MtrunA17_Chr3g0124061, MtrunA17_Chr3g0136901, MtrunA17_Chr3g0137791, MtrunA17_Chr3g0137821, MtrunA17_Chr3g0143471, MtrunA17_Chr4g0003411, MtrunA17_Chr5g0398161, MtrunA17_Chr5g0398171, MtrunA17_Chr5g0406151, MtrunA17_Chr5g0406161, MtrunA17_Chr7g0246481, MtrunA17_Chr8g0341931, MtrunA17_Chr8g0350951, MtrunA17_Chr8g0380631

Identifier: LIPASYN-PWY
Synonyms: phospholipase pathway
Pathway class: Fatty Acid and Lipid Degradation; Metabolic Clusters
Evidence in the reference record: computational

Summary (from the reference record of this pathway):
Phospholipases hydrolyze phospholipids, and are ubiquitous in all organisms. In plants, at least four types of phospholipases have been reported including phospholipase A1 (PLA1), phospholipase A2 (PLA2), phospholipase C (PLC), and phospholipase D (PLD). PLAs are directly implicated in the removal of unusual fatty acids from phospholipids for their integration into triacylglycerol. PLAs are also involved in plant signal transduction, such as responding to auxin stimulation of growth, pathogen and elicitor (reviewed in[PMID 15130548]). PLCs hydrolyze phosphotidylinositol 4,5-bisphosphate (PIP2) to inositol 1,4,5-triphosphate and diacylglycerol, and are thus important in secondary messenger pathways[PMID 11377433]. Broad physiological activities have been postulated for PLDs, including plant responses to abscisic acid, ethylene, wounding, pathogen elicitation, seed germination, water loss, and nodulation[PMID 11706190]. PLA1 and PLA2 specifically hydrolyze the sn-1 and sn-2 acyl ester bond of phospholipids, respectively. In addition to PLA, phospholipase B (PLB) sequentially removes both sn-1 and sn-2 acyl groups of phospholipids.
